Tricarboxylic acid cycle in Ahrensia marina

Class: Carbohydrate metabolism. Proteins placed by automatic annotation (unreviewed entries).

Sub-pathway: isocitrate from oxaloacetate
Step 1 of 2: citrate synthase (unknown stereospecificity) (EC 2.3.3.16); citrate (Si)-synthase (EC 2.3.3.1). Genes: gltA (SU32_09190, A0A0M9GML3)
  oxaloacetate + acetyl-CoA + H2O = citrate + CoA + H(+) [RHEA:16845]
Step 2 of 2: aconitate hydratase (EC 4.2.1.3); 2-methylisocitrate dehydratase (EC 4.2.1.99). Genes: SU32_12290 (A0A0N0E769)
  citrate = D-threo-isocitrate [RHEA:10336]
  (2S,3R)-3-hydroxybutane-1,2,3-tricarboxylate = 2-methyl-cis-aconitate + H2O [RHEA:17941]

Sub-pathway: succinate from succinyl-CoA (ligase route)
Step 1 of 1: succinate--CoA ligase (ADP-forming) (EC 6.2.1.5); succinate--CoA ligase (GDP-forming) (EC 6.2.1.4). Genes: sucD (SU32_12135, A0A0M9GM91)
  succinate + ATP + CoA = succinyl-CoA + ADP + phosphate [RHEA:17661]
  GTP + succinate + CoA = succinyl-CoA + GDP + phosphate [RHEA:22120]
Step 1 of 1: succinate--CoA ligase (ADP-forming) (EC 6.2.1.5); succinate--CoA ligase (GDP-forming) (EC 6.2.1.4); malate--CoA ligase (EC 6.2.1.9). Genes: sucC (SU32_12145, A0A0N0VLQ8)
  succinate + ATP + CoA = succinyl-CoA + ADP + phosphate [RHEA:17661]
  GTP + succinate + CoA = succinyl-CoA + GDP + phosphate [RHEA:22120]
  (S)-malate + ATP + CoA = (S)-malyl-CoA + ADP + phosphate [RHEA:26193]

Sub-pathway: fumarate from succinate (eukaryal route)
Step 1 of 1: succinate dehydrogenase (EC 1.3.5.1). Genes: SU32_12010 (A0A0M9GM81), SU32_12005 (A0A0N0E738)
  a quinone + succinate = fumarate + a quinol [RHEA:40523]

Sub-pathway: (S)-malate from fumarate
Step 1 of 1: fumarate hydratase (EC 4.2.1.2). Genes: fumC (SU32_03580, A0A0N0E8G2)
  (S)-malate = fumarate + H2O [RHEA:12460]

Not placed at a step:
Other members. Genes: SU32_13975 (A0A0M9GLB7), SU32_12015 (A0A0M9GLN1), SU32_07565 (A0A0N0E7U2)
